Organism: Mixta theicola. Proteins placed by automatic annotation (unreviewed entries).

Sub-pathway: 1-deoxy-D-xylulose 5-phosphate from D-glyceraldehyde 3-phosphate and pyruvate
Step 1 of 1: 1-deoxy-D-xylulose-5-phosphate synthase (EC 2.2.1.7). Genes: dxs (COO59_05685, A0A2K1QC57)
  D-glyceraldehyde 3-phosphate + pyruvate + H(+) = 1-deoxy-D-xylulose 5-phosphate + CO2 [RHEA:12605]

Pathway: 1-deoxy-D-xylulose 5-phosphate biosynthesis (metabolic intermediate biosynthesis) in Mixta theicola.
